[NiFe] hydrogenase maturation in Mangrovimicrobium sediminis

Class: Protein modification. Proteins placed by automatic annotation (unreviewed entries).

Member. Genes: hypF (E4634_09495, A0A4Z0M4E9)
  C-terminal L-cysteinyl-[HypE protein] + carbamoyl phosphate + ATP + H2O = C-terminal S-carboxamide-L-cysteinyl-[HypE protein] + AMP + phosphate + diphosphate + H(+) [RHEA:55636]
